Organism: Caballeronia concitans. Proteins placed by automatic annotation (unreviewed entries).

Sub-pathway: AMP from ADP
Step 1 of 1: adenylate kinase (EC 2.7.4.3). Genes: adk (AWB72_03917, A0A658R1E3)
  AMP + ATP = 2 ADP [RHEA:12973]

Sub-pathway: AMP from adenine
Step 1 of 1: adenine phosphoribosyltransferase (EC 2.4.2.7). Genes: apt (AWB72_00509, A0A658QRB4)
  AMP + diphosphate = 5-phospho-alpha-D-ribose 1-diphosphate + adenine [RHEA:16609]

Pathway: AMP biosynthesis via salvage pathway (purine metabolism) in Caballeronia concitans.
